EMBL GEMs Haloglycomyces albus DSM 45210: Redox Metabolism
Organism: Haloglycomyces albus DSM 45210
5 reactions and 3 genes.
The model file names no subsystems; reactions are grouped by the subsystem or pathway that their identifiers have in BiGG, VMH, KEGG or MetaCyc, so a group may be only a fragment of its pathway.

1. Aldehyde dehydrogenase  formaldehyde  NAD, EC 1.2.1.46
   Formaldehyde + H2O + Nicotinamide adenine dinucleotide => Formate + 2 H+ + Nicotinamide adenine dinucleotide - reduced  (cytosol)
   Genes: WP_025274016.1

2. BMNMSHS
   Mycothiol (reduced) + Bimane => 2 H+ + Bimane conjugated mycothiol (mtb)  (cytosol)

3. Cys-1D-myo-inositol 2-deoxy-D-glucopyranoside synthase
   ATP + L-Cysteine + 1D-myo-inositol 2-deoxy-D-glucopyranoside => AMP + 2 H+ + Diphosphate + Cys-1D-myo-inositol 2-deoxy-D-glucopyranoside  (cytosol)
   Genes: WP_025274550.1

4. MYCTR
   Nicotinamide adenine dinucleotide phosphate + 2 Mycothiol (reduced) <=> H+ + Nicotinamide adenine dinucleotide phosphate - reduced + Mycothiol (oxidized - dimer)  (cytosol)
   Genes: WP_025272473.1

5. MYCTR2
   Oxidized glutathione + 2 Mycothiol (reduced) <=> 2 Reduced glutathione + Mycothiol (oxidized - dimer)  (cytosol)
   Genes: WP_025272473.1